IAA biosynthesis II

Organism: Humulus lupulus
Source: Plant Reactome R-HLH-1119580; GO: indoleacetic acid conjugate metabolic process (GO:0033473)

Inferred computationally, by protein orthology, from the curated rice pathway; names of forms and residue numbers follow that pathway's proteins.

Part of: Hormone signaling, transport, and metabolism

Steps (the source gives no order):

1. indole-3-acetyl-ala+H2O->indole-3-acetate+L-alanine
Equation: indole-3-acetyl-ala + H2O => IAA + L-Ala
Compartment: cytosol
Catalyst: Homologues of IAA-amino acid hydrolase ILR1-like 1, hydrolase activity, acting on carbon-nitrogen (but not peptide) bonds, in linear amides (EC 3.5.1)
Where:
  indole-3-acetyl-ala = N-(indole-3-acetyl)-L-alanine
  IAA = indole-3-acetic acid
  L-Ala = L-alanine zwitterion
  Homologues of IAA-amino acid hydrolase ILR1-like 1 = any of HUMLU_hap_009094F_001.g2.t2, HUMLU_hap_003791F_003.g1.t2, HUMLU_hap_007287F.g6.t1

2. indole-3-acetyl-leu+H2O->indole-3-acetate+L-leucine
Equation: indole-3-acetyl-leu + H2O => L-Leu + IAA
Compartment: cytosol
Where:
  indole-3-acetyl-leu = N-(indole-3-acetyl)-L-leucine
  L-Leu = L-leucine zwitterion

Members (3): HUMLU_hap_003791F_003.g1.t2, HUMLU_hap_007287F.g6.t1, HUMLU_hap_009094F_001.g2.t2